Glycerophospholipid metabolism - Sphingomonas lutea
KEGG pathway slut00564
Organism: Sphingomonas lutea (Prokaryotes > Bacteria > Alphaproteobacteria > Sphingomonas)
Genes are placed on KEGG's reference pathway by orthology. The organism may not use every step.
Only part of this genome's gene assignments is listed here.
Class: Metabolism > Lipid metabolism

Phosphatidylethanolamine (PE) biosynthesis, PA => PS => PE (module M00093, complete in this genome)
(1) Phosphatidate => CDP-diacylglycerol. CTP + Phosphatidate <=> Diphosphate + CDP-diacylglycerol (R01799, EC 2.7.7.41). Catalysed by phosphatidate cytidylyltransferase: H9L13_08145.
(2) CDP-diacylglycerol => Phosphatidylserine. CDP-diacylglycerol + L-Serine <=> CMP + Phosphatidylserine (R01800, EC 2.7.8.8). Catalysed by CDP-diacylglycerol---serine O-phosphatidyltransferase: H9L13_08180.
(3) Phosphatidylserine => Phosphatidylethanolamine. Phosphatidylserine <=> Phosphatidylethanolamine + CO2 (R02055, EC 4.1.1.65). Catalysed by phosphatidylserine decarboxylase: H9L13_08185.

Further reactions
  sn-Glycerol 3-phosphate <=> Glycerone phosphate. sn-Glycerol 3-phosphate + NAD+ <=> Glycerone phosphate + NADH + H+ (R00842, EC 1.1.1.94). Catalysed by glycerol-3-phosphate dehydrogenase (NAD(P)+): H9L13_01350.
  1-Acyl-sn-glycerol 3-phosphate => Phosphatidate. Phosphatidate + CoA <=> 1-Acyl-sn-glycerol 3-phosphate + Acyl-CoA (R02241, EC 2.3.1.51). Catalysed by 1-acyl-sn-glycerol-3-phosphate acyltransferase: H9L13_01640.
  sn-Glycerol 3-phosphate <=> Glycerone phosphate. sn-Glycerol 3-phosphate + NADP+ <=> Glycerone phosphate + NADPH + H+ (R00844, EC 1.1.1.94). Catalysed by glycerol-3-phosphate dehydrogenase (NAD(P)+): H9L13_01350.
  sn-Glycerol 3-phosphate => 1-Acyl-sn-glycerol 3-phosphate. Acyl phosphate + sn-Glycerol 3-phosphate <=> 1-Acyl-sn-glycerol 3-phosphate + Orthophosphate (R12241, EC 2.3.1.275). Catalysed by acyl phosphate:glycerol-3-phosphate acyltransferase: plsY (H9L13_09115).
  CDP-diacylglycerol => Phosphatidylglycerophosphate. CDP-diacylglycerol + sn-Glycerol 3-phosphate <=> CMP + Phosphatidylglycerophosphate (R01801, EC 2.7.8.5). Catalysed by CDP-diacylglycerol---glycerol-3-phosphate 3-phosphatidyltransferase: pgsA (H9L13_04940).
  CDP-diacylglycerol => Phosphatidylcholine. CDP-diacylglycerol + Choline <=> CMP + Phosphatidylcholine (R05794, EC 2.7.8.24). Catalysed by phosphatidylcholine synthase: H9L13_11105.

Modules complete in this genome
  Phosphatidylethanolamine (PE) biosynthesis, PA => PS => PE (M00093)
